Pathway: Propanoate metabolism - Pasteurella multocida ATCC 43137
KEGG pathway pmul00640
Organism: Pasteurella multocida ATCC 43137 (Prokaryotes > Bacteria > other Gammaproteobacteria > Pasteurella)
Derived from the reference map by orthology, which does not show that the pathway is active here.
Class: Metabolism > Carbohydrate metabolism

## Reactions
- (Z)-But-2-ene-1,2,3-tricarboxylate <=> (2S,3R)-3-Hydroxybutane-1,2,3-tricarboxylate. (2S,3R)-3-Hydroxybutane-1,2,3-tricarboxylate <=> (Z)-But-2-ene-1,2,3-tricarboxylate + H2O (R04425, EC 4.2.1.99). Catalysed by aconitate hydratase 2 / 2-methylisocitrate dehydratase: acnB (DR93_1862).
- Propanoyl-CoA <=> Propionyladenylate. Propionyladenylate + CoA <=> AMP + Propanoyl-CoA (R00926, EC 6.2.1.1). Catalysed by acetyl-CoA synthetase: acs (DR93_1526).
- Propionyladenylate <=> Propanoate. ATP + Propanoate <=> Diphosphate + Propionyladenylate (R01354, EC 6.2.1.1). Catalysed by acetyl-CoA synthetase: acs.
- Propanoyl phosphate <=> Propanoyl-CoA. Propanoyl-CoA + Orthophosphate <=> Propanoyl phosphate + CoA (R00921, EC 2.3.1.8). Catalysed by phosphate acetyltransferase: pta (DR93_1535).
- 2-Oxobutanoate <=> Propanoyl-CoA. 2-Oxobutanoate + CoA <=> Propanoyl-CoA + Formate (R06987, EC 2.3.1.54). Catalysed by formate C-acetyltransferase: pflB (DR93_1998).
- Enzyme N6-(dihydrolipoyl)lysine => Enzyme N6-(lipoyl)lysine. Enzyme N6-(dihydrolipoyl)lysine + NAD+ <=> Enzyme N6-(lipoyl)lysine + NADH + H+ (R07618, EC 1.8.1.4). Catalysed by dihydrolipoyl dehydrogenase: lpdA (DR93_1734).
- Propanoate <=> Propanoyl phosphate. ATP + Propanoate <=> ADP + Propanoyl phosphate (R01353, EC 2.7.2.1). Catalysed by acetate kinase: ackA (DR93_1534).
- Acetyl-CoA => Malonyl-CoA. ATP + Acetyl-CoA + HCO3- <=> ADP + Orthophosphate + Malonyl-CoA (R00742, EC 6.4.1.2). Catalysed by acetyl-CoA carboxylase, biotin carboxylase subunit: accC (DR93_873); acetyl-CoA carboxylase carboxyl transferase subunit alpha: accA (DR93_1770); acetyl-CoA carboxylase carboxyl transferase subunit beta: accD (DR93_1466); acetyl-CoA carboxylase biotin carboxyl carrier protein: accB (DR93_872).
- Succinate <=> Succinyl-CoA. ATP + Succinate + CoA <=> ADP + Orthophosphate + Succinyl-CoA (R00405, EC 6.2.1.5). Catalysed by succinyl-CoA synthetase alpha subunit: sucD (DR93_1779); succinyl-CoA synthetase beta subunit: sucC (DR93_1780).
- Glycerone phosphate => Methylglyoxal. Glycerone phosphate <=> Methylglyoxal + Orthophosphate (R01016, EC 4.2.3.3). Catalysed by methylglyoxal synthase: mgsA (DR93_1169).
- Methylglyoxal => Hydroxyacetone. Methylglyoxal + NADPH + H+ <=> Hydroxyacetone + NADP+ (R02528, EC 1.1.1.-). Catalysed by NADP-dependent alcohol dehydrogenase: DR93_1917.
